Clusters of the STRING functional association network
Organism: Streptomyces griseus
Each line gives the genes, then the name.

ugpA_4, ycjP_10, GCA_001715295_00313, GCA_001715295_00321, GCA_001715295_00322, GCA_001715295_00323, GCA_001715295_00324, GCA_001715295_00325, GCA_001715295_01082, ybbD_2, dasC, dasB, dasA, ugpC, GCA_001715295_04161, GCA_001715295_04162, GCA_001715295_04163, cytR_3, GCA_001715295_04191, ycjP_5, ugpA_1, GCA_001715295_04194, GCA_001715295_04338, ycjP_6, ycjO_5, cycB, GCA_001715295_04367, ycjO_6, ycjP_7 -> Mixed, incl. ABC-type maltose transporter activity, and Bacterial extracellular solute-binding protein
ugpA_4, ycjP_10, GCA_001715295_00313, GCA_001715295_00321, GCA_001715295_00322, GCA_001715295_00323, GCA_001715295_00324, GCA_001715295_00325, GCA_001715295_01082, ybbD_2, dasC, dasB, dasA, ugpC, GCA_001715295_04161, GCA_001715295_04162, GCA_001715295_04163, GCA_001715295_04338, ycjP_6, ycjO_5, cycB, GCA_001715295_04367, ycjO_6, ycjP_7 -> Mixed, incl. ABC-type maltose transporter activity, and Bacterial extracellular solute-binding protein
ugpA_4, ycjP_10, GCA_001715295_00313, GCA_001715295_01082, ybbD_2, dasC, dasB, dasA, ugpC, GCA_001715295_04161, GCA_001715295_04162, GCA_001715295_04163, GCA_001715295_04338, ycjP_6, ycjO_5, cycB, GCA_001715295_04367, ycjO_6, ycjP_7 -> Mixed, incl. Bacterial extracellular solute-binding protein, and ABC-type maltose transporter activity
ugpA_4, ycjP_10, GCA_001715295_00313, ugpC, GCA_001715295_04161, GCA_001715295_04162, GCA_001715295_04163 -> Mixed, incl. TOBE domain, and Bacterial extracellular solute-binding protein
GCA_001715295_01082, ybbD_2, dasC, dasB, dasA -> Sugar transport, and Glycoside hydrolase, family 3, N-terminal
dapA_5, dapB, leuD, leuC, leuA_1, GCA_001715295_01533, aguA_1, ilvE, leuB, ilvC, ilvH, ilvB1, thrB, thrC_2, hom, lysA_2, GCA_001715295_01733, dapE_3, dapL, tdcB, lysC, asd_2, GCA_001715295_03312, GCA_001715295_03317, dapD, leuA_3, proA, GCA_001715295_04027, asd_1, GCA_001715295_04557, dat_1, argH, argR, argD_1, argB, argJ, argC_1, GCA_001715295_04822, argG, GCA_001715295_05287, GCA_001715295_05288 -> Amino-acid biosynthesis, and Isoleucine metabolic process
dapA_5, dapB, thrB, thrC_2, hom, lysA_2, GCA_001715295_01733, dapE_3, dapL, lysC, asd_2, GCA_001715295_03317, dapD, proA, GCA_001715295_04027, asd_1, argH, argR, argD_1, argB, argJ, argC_1, argG, GCA_001715295_05287, GCA_001715295_05288 -> Amino-acid biosynthesis, and Proline biosynthetic process
GCA_001715295_00321, GCA_001715295_00322, GCA_001715295_00323, GCA_001715295_00324, GCA_001715295_00325 -> Mixed, incl. Glycosyl hydrolase family 1, and Virulence factor BrkB
dapA_5, dapB, thrB, thrC_2, hom, lysA_2, GCA_001715295_01733, dapE_3, dapL, lysC, asd_2, dapD, asd_1 -> Threonine biosynthetic process, and Lysine biosynthesis
cytR_3, GCA_001715295_04191, ycjP_5, ugpA_1, GCA_001715295_04194 -> Mixed, incl. Glycoside hydrolase family 1, and LacI-type HTH domain
GCA_001715295_05395, GCA_001715295_05396, GCA_001715295_05397, GCA_001715295_05398, GCA_001715295_05399 -> Mixed, incl. Fibronectin type III-like domain, and ABC-type maltose transporter activity
dapA_5, dapB, lysC, asd_2, asd_1 -> Diaminopimelate biosynthesis, and Aspartate-semialdehyde dehydrogenase
degA_6, malL_1, ycjP_13, malF, GCA_001715295_03763 -> Mixed, incl. Oligo-1,6-glucosidase, domain 2, and Transcription cis-regulatory region binding
tdh_1, ycjP_1, ycjO_1, GCA_001715295_05258, glpR_1 -> Mixed, incl. L-threonine 3-dehydrogenase activity, and DeoR C-terminal sensor domain
GCA_001715295_00332, GCA_001715295_00333, ugpA_5, ycjP_15, mlc_3, xylF_2, xylG_1, xylH_1 -> Mixed, incl. D-xylose transmembrane transport, and Glycoside hydrolase-type carbohydrate-binding
GCA_001715295_02533, GCA_001715295_02534, glkA_1, GCA_001715295_05554, bglK -> Response to copper ion, and ROK family
GCA_001715295_04094, ynaI_1, glcK_2, malE_1, ycjO_2, ycjP_2, bglT, GCA_001715295_04101, GCA_001715295_04102, fliY_1, GCA_001715295_04104, pknG, GCA_001715295_04106, GCA_001715295_04107, GCA_001715295_04108 -> Mostly uncharacterized, incl. LSM domain superfamily, and Family 4 glycosyl hydrolase
malE_1, ycjO_2, ycjP_2, bglT, GCA_001715295_04101 -> Mixed, incl. Family 4 glycosyl hydrolase, and BadF/BadG/BcrA/BcrD ATPase family
GCA_001715295_04102, fliY_1, GCA_001715295_04104, pknG, GCA_001715295_04106, GCA_001715295_04107, GCA_001715295_04108 -> Mixed, incl. Solute-binding protein family 3, conserved site, and Magnesium chelatase activity
GCA_001715295_00724, GCA_001715295_00725, GCA_001715295_00726, GCA_001715295_00727, GCA_001715295_00728, GCA_001715295_00730, GCA_001715295_00731, GCA_001715295_00732, GCA_001715295_00733, GCA_001715295_00734, GCA_001715295_00916, recD_1, iolI, GCA_001715295_04143, yhhX, degA_3, asbF -> Mixed, incl. Xylose isomerase-like TIM barrel, and 4-hydroxy-tetrahydrodipicolinate synthase activity
GCA_001715295_00724, GCA_001715295_00725, GCA_001715295_00726, GCA_001715295_00727, GCA_001715295_00728, GCA_001715295_00730, GCA_001715295_00731, GCA_001715295_00732, GCA_001715295_00733, GCA_001715295_00734, GCA_001715295_00916 -> Mostly uncharacterized, incl. Lytic endotransglycosylase activity, and Inositol 2-dehydrogenase activity
GCA_001715295_00724, GCA_001715295_00725, GCA_001715295_00726, GCA_001715295_00727, GCA_001715295_00728, GCA_001715295_00916 -> Mixed, incl. Inositol 2-dehydrogenase activity, and Phosphoglycerate dehydrogenase activity
GCA_001715295_00730, GCA_001715295_00731, GCA_001715295_00732, GCA_001715295_00733, GCA_001715295_00734 -> Mixed, incl. Lytic endotransglycosylase activity, and N-acetyl-beta-D-galactosaminidase activity
iolI, GCA_001715295_04143, yhhX, degA_3, asbF -> Xylose isomerase-like superfamily, and Gfo/Idh/MocA-like oxidoreductase, C-terminal
ptsH, glmS_4, GCA_001715295_00300, GCA_001715295_00449, nanE, glcK_1, yagE, GCA_001715295_00729, GCA_001715295_00737, nagB, GCA_001715295_02158, glmS_2, glmM, GCA_001715295_02511, GCA_001715295_02512, murR, murQ, GCA_001715295_02515, GCA_001715295_02516, GCA_001715295_02517, nagA, lacC, cytR_4, GCA_001715295_04093, GCA_001715295_04270, GCA_001715295_04271, ptsG_1, ptsG_2, GCA_001715295_04293, crr, ptsI_1, mak_2, ybjJ_2, GCA_001715295_04479, GCA_001715295_05091, glpR_2, fruB, fruA, GCA_001715295_05107, GCA_001715295_05108, GCA_001715295_05140, mak_1, ybjJ_1, GCA_001715295_05366, tmrB_1, nanK, ccpA_1, GCA_001715295_05611 -> Mixed, incl. Phosphotransferase system (PTS), and Amino sugar metabolic process
ptsH, glmS_4, GCA_001715295_00300, GCA_001715295_00729, GCA_001715295_00737, nagB, GCA_001715295_02158, glmS_2, glmM, GCA_001715295_02511, GCA_001715295_02512, murR, murQ, GCA_001715295_02515, GCA_001715295_02516, GCA_001715295_02517, nagA, lacC, cytR_4, GCA_001715295_04093, GCA_001715295_04270, GCA_001715295_04271, ptsG_1, ptsG_2, GCA_001715295_04293, crr, ptsI_1, GCA_001715295_05091, glpR_2, fruB, fruA, GCA_001715295_05107, GCA_001715295_05108, GCA_001715295_05140, tmrB_1, nanK, ccpA_1, GCA_001715295_05611 -> Mixed, incl. Phosphotransferase system (PTS), and Periplasmic binding protein-like domain
nagB, GCA_001715295_02158, glmS_2, glmM, GCA_001715295_02511, GCA_001715295_02512, murR, murQ, GCA_001715295_02515, GCA_001715295_02516, GCA_001715295_02517, nagA, GCA_001715295_04093, ptsG_1, ptsG_2, GCA_001715295_04293, crr, GCA_001715295_05091, GCA_001715295_05611 -> Mixed, incl. Import across plasma membrane, and Amino sugar metabolic process
nagB, GCA_001715295_02158, glmS_2, glmM, nagA, GCA_001715295_04093, ptsG_1, ptsG_2, GCA_001715295_04293, crr, GCA_001715295_05091, GCA_001715295_05611 -> Mixed, incl. N-acetylglucosamine transport, and N-acetylglucosamine metabolic process
GCA_001715295_04093, ptsG_1, ptsG_2, GCA_001715295_04293, crr -> N-acetylglucosamine transport, and Beta-hexosaminidase-like, domain 2
nagB, glmS_2, glmM, nagA, GCA_001715295_05611 -> N-acetylglucosamine metabolic process, and GlmS/FrlB, SIS domain 2
thrB, thrC_2, hom, lysA_2, GCA_001715295_01733 -> Threonine biosynthesis, and arginyl-tRNA aminoacylation
GCA_001715295_02511, GCA_001715295_02512, murR, murQ, GCA_001715295_02515 -> SIS domain, and Glucose permease domain IIB
ptsH, glmS_4, GCA_001715295_00300, GCA_001715295_00729, GCA_001715295_00737, lacC, cytR_4, GCA_001715295_04270, GCA_001715295_04271, ptsI_1, glpR_2, fruB, fruA, GCA_001715295_05107, GCA_001715295_05108, GCA_001715295_05140 -> Phosphotransferase system (PTS), and Periplasmic binding protein-like domain
ptsH, glmS_4, lacC, GCA_001715295_04270, GCA_001715295_04271, ptsI_1, glpR_2, fruB, fruA, GCA_001715295_05107, GCA_001715295_05108 -> Phosphotransferase system (PTS), and DeoR C terminal sensor domain
ptsH, ptsI_1, glpR_2, fruB, fruA -> Phosphotransferase system, and Tagatose/fructose phosphokinase
GCA_001715295_00300, GCA_001715295_00729, GCA_001715295_00737, cytR_4, GCA_001715295_05140 -> Periplasmic binding protein-like domain
GCA_001715295_00449, nanE, glcK_1, yagE, mak_2, ybjJ_2, GCA_001715295_04479 -> Mixed, incl. N-acetylneuraminate metabolic process, and Schiff base-forming aldolase, active site
GCA_001715295_00162, GCA_001715295_00198, pel_2, GCA_001715295_00299, GCA_001715295_00302, GCA_001715295_00327, GCA_001715295_00329, GCA_001715295_00351, GCA_001715295_00511, GCA_001715295_00512, GCA_001715295_00602, GCA_001715295_00745, GCA_001715295_00746, GCA_001715295_00747, GCA_001715295_00748, GCA_001715295_00749, GCA_001715295_00750, GCA_001715295_00751, GCA_001715295_00928, GCA_001715295_00929, GCA_001715295_01245, GCA_001715295_01407, bglX, chtA_3, GCA_001715295_02053, GCA_001715295_02068, plcA, chiC, GCA_001715295_03387, GCA_001715295_03852, GCA_001715295_04155, gbpA_3, GCA_001715295_04263, GCA_001715295_04448, GCA_001715295_04464, GCA_001715295_04769, GCA_001715295_05113, GCA_001715295_05114, GCA_001715295_05212, GCA_001715295_05245, bglA_3, GCA_001715295_05416, GCA_001715295_05417, GCA_001715295_05436 -> Hydrolase activity, hydrolyzing O-glycosyl compounds, and Pectate lyase activity
GCA_001715295_00162, GCA_001715295_00198, pel_2, GCA_001715295_00302, GCA_001715295_00327, GCA_001715295_00351, GCA_001715295_00602, GCA_001715295_00745, GCA_001715295_00746, GCA_001715295_00747, GCA_001715295_00748, GCA_001715295_00749, GCA_001715295_00750, GCA_001715295_00751, GCA_001715295_00928, GCA_001715295_00929, GCA_001715295_01245, bglX, GCA_001715295_02068, GCA_001715295_03852, GCA_001715295_04263, GCA_001715295_04464, GCA_001715295_04769, GCA_001715295_05113, GCA_001715295_05114, GCA_001715295_05212, GCA_001715295_05245, GCA_001715295_05417, GCA_001715295_05436 -> Mixed, incl. Polysaccharide catabolic process, and Fibronectin type 3 domain
GCA_001715295_00162, GCA_001715295_00198, pel_2, GCA_001715295_00302, GCA_001715295_00351, GCA_001715295_00602, GCA_001715295_02068, GCA_001715295_03852, GCA_001715295_04263, GCA_001715295_04464, GCA_001715295_05113, GCA_001715295_05114, GCA_001715295_05212, GCA_001715295_05245, GCA_001715295_05417 -> Polysaccharide catabolic process, and CBD_II
